# Gilbert syndrome

Organism: Mus musculus
Source: Rat Genome Database disease ontology annotations
Evidence codes: ISO sequence orthology

A bilirubin metabolic disorder that involves elevated levels of unconjugated bilirubin as bilirubin is not being conjugated as a result of reduced glucuronyltransferase activity.

Genes annotated directly (6):
- Ugt1a1 (UDP glucuronosyltransferase 1 family, polypeptide A1): ISO from OMIM; ISO from CTD PMID:10421657
- Ugt1a10 (UDP glycosyltransferase 1 family, polypeptide A10): ISO from ClinVar PMID:23290513
- Ugt1a2 (UDP glucuronosyltransferase 1 family, polypeptide A2): ISO from ClinVar PMID:10412811
- Ugt1a6b (UDP glucuronosyltransferase 1 family, polypeptide A6B): ISO from ClinVar PMID:10412811
- Ugt1a8 (UDP glucuronosyltransferase 1 family, polypeptide A8): ISO from ClinVar
- Ugt1a9 (UDP glucuronosyltransferase 1 family, polypeptide A9): ISO from ClinVar PMID:10412811; ISO from ClinVar PMID:23290513

Identifier: DOID:2739
Synonyms: Arias type hyperbilirubinemia; constitutional hyperbilirubinemia; constitutional liver dysfunction; Familial Nonhemolytic Jaundice; Gilbert's Disease; Gilbert's Syndrome
Parent terms: is a bilirubin metabolic disorder; is a Hereditary Hyperbilirubinemia
